# Pentose and glucuronate interconversions - Streptomyces bathyalis
KEGG pathway sbat00040
Organism: Streptomyces bathyalis (Prokaryotes > Bacteria > Actinomycetota > Streptomyces)
Derived from the reference map by orthology, which does not show that the pathway is active here.
Class: Metabolism > Carbohydrate metabolism

Reactions
UDP-glucose <=> UDP-glucuronate. UDP-glucose + H2O + 2 NAD+ <=> UDP-glucuronate + 2 NADH + 2 H+ (R00286, EC 1.1.1.22). Catalysed by UDPglucose 6-dehydrogenase: G4Z16_21395.
D-Xylulose <=> D-Xylulose 5-phosphate. ATP + D-Xylulose <=> ADP + D-Xylulose 5-phosphate (R01639, EC 2.7.1.17). Catalysed by xylulokinase: xylB (G4Z16_00410), G4Z16_03080, G4Z16_19305, G4Z16_24295.
D-Glucose 1-phosphate => UDP-glucose. UTP + D-Glucose 1-phosphate <=> Diphosphate + UDP-glucose (R00289, EC 2.7.7.9). Catalysed by UTP--glucose-1-phosphate uridylyltransferase: galU (G4Z16_20440).
D-Fructuronate <=> D-Mannonate. D-Mannonate + NAD+ <=> D-Fructuronate + NADH + H+ (R02454, EC 1.1.1.57). Catalysed by fructuronate reductase: G4Z16_01150, G4Z16_02690.
D-Mannonate <=> 2-Dehydro-3-deoxy-D-gluconate. D-Mannonate <=> 2-Dehydro-3-deoxy-D-gluconate + H2O (R05606, EC 4.2.1.8). Catalysed by mannonate dehydratase: G4Z16_08660.
L-Gulonate <=> D-Fructuronate. L-Gulonate + NAD+ <=> D-Fructuronate + NADH + H+ (R10848, EC 1.1.1.380). Catalysed by L-gulonate 5-dehydrogenase: G4Z16_18465.
L-Xylulose <=> L-Xylulose 1-phosphate. ATP + L-Xylulose <=> ADP + L-Xylulose 1-phosphate (R01902, EC 2.7.1.5). Catalysed by rhamnulokinase: G4Z16_29955.
L-Xylulose <=> L-Lyxose (R01906, EC 5.3.1.-). Catalysed by L-rhamnose isomerase / sugar isomerase: rhaI (G4Z16_29965).
2-Dehydro-3-deoxy-D-xylonate => 2,5-Dioxopentanoate. 2-Dehydro-3-deoxy-D-xylonate <=> 2,5-Dioxopentanoate + H2O (R09186, EC 4.2.1.141). Catalysed by 2-dehydro-3-deoxy-D-arabinonate dehydratase: G4Z16_12510.
D-Xylose <=> D-Xylulose (R01432, EC 5.3.1.5). Catalysed by xylose isomerase: xylA (G4Z16_00405).
Xylitol => D-Xylose. Xylitol + Oxygen <=> D-Xylose + Hydrogen peroxide (R07152, EC 1.1.3.41). Catalysed by alditol oxidase: G4Z16_03155.
D-Ribulose 5-phosphate <=> D-Xylulose 5-phosphate (R01529, EC 5.1.3.1). Catalysed by ribulose-phosphate 3-epimerase: rpe (G4Z16_29600).
D-Ribulose <=> D-Ribulose 5-phosphate. ATP + D-Ribulose <=> ADP + D-Ribulose 5-phosphate (R01526, EC 2.7.1.16, 2.7.1.47). Catalysed by D-ribulokinase: G4Z16_03920; ribulokinase: G4Z16_26500.
D-Ribulose 1-phosphate <=> Glycerone phosphate + Glycolaldehyde (R12696, EC 4.1.2.17). Catalysed by L-fuculose-phosphate aldolase: G4Z16_27320.
L-Arabinose <=> L-Ribulose (R01761, EC 5.3.1.4). Catalysed by L-arabinose isomerase: G4Z16_30000.
L-Ribulose <=> L-Ribulose 5-phosphate. ATP + L-Ribulose <=> ADP + L-Ribulose 5-phosphate (R02439, EC 2.7.1.16). Catalysed by ribulokinase: G4Z16_26500.
